# Amino acid metabolism > biosynthesis > aspartate family > aspartate-derived amino acids > lysine > LL-diaminopimelate aminotransferase

Organism: Setaria italica
Source: MapMan bin assignment (PLAZA 5.0)

Genes assigned to this bin (2):
- Seita.2G390500
- Seita.9G435700

Identifier: 4.1.2.2.3.3
Parent bin: Amino acid metabolism > biosynthesis > aspartate family > aspartate-derived amino acids > lysine
